Prodh2
Organism: Mus musculus (translated from human by orthology)
Identifier: Q8VCZ9
Protein name: Hydroxyproline dehydrogenase

Regulation collected from pathway and interaction resources:
1. Atm (Serine-protein kinase ATM) acts on Prodh2 [SPIKE; PMID 17525332]